Organism: Aphanomyces euteiches. Proteins placed by automatic annotation (unreviewed entries).

Sub-pathway: CDP-diacylglycerol from sn-glycerol 3-phosphate
Step 3 of 3: phosphatidate cytidylyltransferase (EC 2.7.7.41). Genes: Ae201684_012533 (A0A6G0WR67), Ae201684_008928 (A0A6G0X379), Ae201684_008552 (A0A6G0X4J7), Ae201684_004255 (A0A6G0XIS8)
  a 1,2-diacyl-sn-glycero-3-phosphate + CTP + H(+) = a CDP-1,2-diacyl-sn-glycerol + diphosphate [RHEA:16229]

Not placed at a step:
Other members. Genes: Ae201684_004279 (A0A6G0XJ12)

Pathway: CDP-diacylglycerol biosynthesis (phospholipid metabolism) in Aphanomyces euteiches.
